Organism: Glycine max
Source: MapMan bin assignment (PLAZA 5.0)

Genes assigned to this bin (3):
- Glyma.12G027800
- Glyma.17G186900
- Glyma.U010902

MapMan bin: Enzyme classification > EC_6 ligases > EC_6.1 ligase forming carbon-oxygen bond
Identifier: 50.6.1
Parent bin: Enzyme classification > EC_6 ligases
